Organism: Aegilops tauschii
Source: MapMan bin assignment (PLAZA 5.0)

Alpha-beta-Tubulin heterodimer (9):
AET1Gv20628200, AET1Gv20733500, AET4Gv20605600, AET2Gv20407400, AET4Gv20839600, AET5Gv20962900, AET4Gv20026500, AET3Gv20755700, AET7Gv21142400

Microtubule Tubulin heterodimer formation (21):
AET1Gv20255900, AET1Gv20263700, AET1Gv20597900, AET2Gv20195100, AET2Gv20804300, AET2Gv20874200, AET2Gv20894500, AET3Gv20849000, AET5Gv20175300, AET5Gv20282500, AET5Gv20431000, AET5Gv20492900, AET5Gv20537000, AET5Gv20551700, AET5Gv21119700, AET6Gv20153200, AET7Gv20362000, AET7Gv20381900, AET7Gv20702900, AET7Gv21135600, AET7Gv21136900

Kinesin microtubule-based motor protein activities (43):
AET4Gv20521000, AET7Gv20435800, AET5Gv20917300, AET2Gv20623500, AET1Gv20459600, AET5Gv20115100, AET2Gv20690900, AET1Gv20819100, AET6Gv20823000, AET7Gv20676200, AET1Gv20249000, AET7Gv20206500, AET6Gv20479700, AET6Gv20010900, AET4Gv20367100, AET5Gv20938600, AET4Gv20310500, AET3Gv20554400, AET2Gv20426500, AET2Gv21058700, AET7Gv20786500, AET1Gv20134600, AET3Gv20659700, AET4Gv20490500, AET6Gv20930300,
AET3Gv20404400, AET2Gv21075600, AET1Gv20606800, AET3Gv20533400, AET5Gv20251000, AET7Gv20454900, AET7Gv20908200, AET3Gv20453100, AET6Gv20624000, AET4Gv20662700, AET5Gv20106200, AET2Gv20733100, AET3Gv20383500, AET5Gv20410300, AET1Gv20680700, AET5Gv20540500, AET5Gv20399400, AET4Gv20884500

Microtubule dynamics (20):
AET1Gv20145100, AET1Gv20440500, AET2Gv20366200, AET2Gv20385700, AET2Gv20471400, AET2Gv20485700, AET2Gv20883300, AET2Gv21149000, AET3Gv20005700, AET3Gv20020300, AET3Gv20575000, AET4Gv20233800, AET4Gv20259400, AET4Gv20383000, AET4Gv20719800, AET5Gv20334000, AET5Gv20705100, AET5Gv21029000, AET6Gv20456000, AET7Gv20926000

MapMan bin: Cytoskeleton organisation > microtubular network
Identifier: 20.1
Parent bin: Cytoskeleton organisation
Child terms with annotated genes: Cytoskeleton organisation > microtubular network > alpha-beta-Tubulin heterodimer (9); Cytoskeleton organisation > microtubular network > microtubule Tubulin heterodimer formation (21); Cytoskeleton organisation > microtubular network > Kinesin microtubule-based motor protein activities (43); Cytoskeleton organisation > microtubular network > microtubule dynamics (20)
